Sulfur relay system - Paracoccus pantotrophus
KEGG pathway ppan04122
Organism: Paracoccus pantotrophus (Prokaryotes > Bacteria > Alphaproteobacteria > Paracoccus)
Derived from the reference map by orthology, which does not show that the pathway is active here.
Class: Genetic Information Processing > Folding, sorting and degradation

Ubiquitin and ubiquitin-like proteins (Ubls) are signalling messengers that control many cellular functions, such as cell proliferation, apoptosis, and DNA repair. It is suggested that Ub-protein modification evolved from prokaryotic sulfurtransfer systems. Molybdenum cofactor (Moco) and thiamin are sulfur-containing cofactors whose biosynthesis includes a key sulfur transfer step that uses unique sulfur carrier proteins, MoaD and ThiS. Ubiquitin, MoaD, and ThiS are all structurally related proteins whose C-termini are activated through adenylation by homologous E1-like enzymes. s2T biosynthesis may share similar chemistry with Moco and thiamin synthesis. In Saccharomyces cerevisiae, Urm1 and Uba4 function as part of a ubl protein conjugation system, though they have sequence homology to bacterial sulfur-transfer enzymes and the ability to function in sulfur transfer.

[Interactions and regulation (reference wiring, genes placed by orthology)]
- ESD82_02925 [iscS] activates sseA.
- moaD binds moeB.
- moaD activates ESD82_18950 [MOCS2B].
- ESD82_02925 [iscS] activates moeB.

[Genes]
- mnmA (ESD82_03925): tRNA 2-thiouridine(34) synthase MnmA [K00566; EC 2.8.1.13]
- sseA (ESD82_12660): 3-mercaptopyruvate sulfurtransferase [K01011; EC 2.8.1.1, 2.8.1.2]
- thiS (ESD82_21130): sulfur carrier protein [K03154]
- ESD82_18950: molybdenum cofactor biosynthesis protein MoaE [K03635; EC 2.8.1.12]
- moaD (ESD82_18955): sulfur-carrier protein [K03636]
- moaC (ESD82_13390): cyclic pyranopterin monophosphate synthase MoaC [K03637; EC 4.6.1.17]
- moaA (ESD82_18480): GTP 3',8-cyclase MoaA [K03639; EC 4.1.99.22]
- ESD82_11995: molybdopterin adenylyltransferase [K03831; EC 2.7.7.75]
- ESD82_02925: cysteine desulfurase [K04487; EC 2.8.1.7]
- moeB (ESD82_13930): molybdopterin-synthase adenylyltransferase MoeB [K21029; EC 2.7.7.80]
